Glutathione metabolism in Corynebacterium glucuronolyticum ATCC 51866
Subsystem of AGORA2 Corynebacterium glucuronolyticum ATCC 51866, a genome-scale metabolic model of Corynebacterium glucuronolyticum ATCC 51866, version 2.01. It holds 3 reactions and 7 genes.

reaction | equation | compartment | EC | gene rule | PMID
Alanyl Aminopeptidase (Cys-Gly) | L-cysteinylglycine + Water → L-cysteine + Glycine | cytosol | 3.4.11.1, 3.4.11.2, 3.4.11.23, 3.4.13.-, 3.4.13.18 | (HMPREF0293_RS07230 or HMPREF0293_RS09925) or HMPREF0293_RS09260 or HMPREF0293_RS04380 or HMPREF0293_RS04060 or WP_005395935.1 | -
Gamma-glutamyltransferase | L-cysteinylglycine + L-glutamate → Reduced glutathione + Water | cytosol | 2.3.2.2 | - | -
trypanothione:hydroperoxide oxidoreductase | N1,N8-Bis(glutathionyl)spermidine + Hydroperoxide ⇌ Water + ROH + Trypanothione disulfide | cytosol | - | WP_005394331.1 | -

Genes: HMPREF0293_RS07230, HMPREF0293_RS09925, HMPREF0293_RS09260, HMPREF0293_RS04380, HMPREF0293_RS04060, WP_005395935.1, WP_005394331.1